One subsystem of EMBL GEMs Mycobacterium tusciae DSM 44153, a genome-scale metabolic model of Mycobacterium tusciae DSM 44153: 21 reactions and 24 genes.
The model file names no subsystems; reactions are grouped by the subsystem or pathway that their identifiers have in BiGG, VMH, KEGG or MetaCyc, so a group may be only a fragment of its pathway.

reaction | equation | compartment | EC | gene rule | PMID
Adenylosuccinate synthase | L-Aspartate + GTP + IMP -> N6-(1,2-Dicarboxyethyl)-AMP + GDP + 2 H+ + Phosphate | cytosol | 6.3.4.4 | WP_083124070.1 | -
Adenylsuccinate lyase | N6-(1,2-Dicarboxyethyl)-AMP <-> AMP + Fumarate | cytosol | 4.3.2.2 | WP_083127465.1 | -
Adenylosuccinate lyase | (S)-2-[5-Amino-1-(5-phospho-D-ribosyl)imidazole-4-carboxamido]succinate <-> 5-Amino-1-(5-Phospho-D-ribosyl)imidazole-4-carboxamide + Fumarate | cytosol | 4.3.2.2 | WP_083127465.1 | -
Phosphoribosylaminoimidazolecarboxamide formyltransferase | 10-Formyltetrahydrofolate + 5-Amino-1-(5-Phospho-D-ribosyl)imidazole-4-carboxamide <-> 5-Formamido-1-(5-phospho-D-ribosyl)imidazole-4-carboxamide + 5,6,7,8-Tetrahydrofolate | cytosol | 2.1.2.3 | WP_083126589.1 | -
IMP cyclohydrolase | H2O + IMP <-> 5-Formamido-1-(5-phospho-D-ribosyl)imidazole-4-carboxamide | cytosol | 3.5.4.10 | WP_083126589.1 | -
Phosphoribosylglycinamide formyltransferase | 10-Formyltetrahydrofolate + N1-(5-Phospho-D-ribosyl)glycinamide <-> N2-Formyl-N1-(5-phospho-D-ribosyl)glycinamide + H+ + 5,6,7,8-Tetrahydrofolate | cytosol | 2.1.2.2 | WP_083124077.1 or WP_083126588.1 | -
Phosphoribosylformylglycinamidine synthase | ATP + N2-Formyl-N1-(5-phospho-D-ribosyl)glycinamide + L-Glutamine + H2O -> ADP + 2-(Formamido)-N1-(5-phospho-D-ribosyl)acetamidine + L-Glutamate + H+ + Phosphate | cytosol | 6.3.5.3 | WP_083127443.1 and WP_083129032.1 | -
Phosphoribosylaminoimidazole synthase | ATP + 2-(Formamido)-N1-(5-phospho-D-ribosyl)acetamidine -> ADP + 5-amino-1-(5-phospho-D-ribosyl)imidazole + 2 H+ + Phosphate | cytosol | 6.3.3.1 | WP_083129022.1 | -
Aspartate carbamoyltransferase | L-Aspartate + Carbamoyl phosphate -> N-Carbamoyl-L-aspartate + H+ + Phosphate | cytosol | 2.1.3.2 | WP_083123471.1 | -
Dihydroorotase | (S)-Dihydroorotate + H2O <-> N-Carbamoyl-L-aspartate + H+ | cytosol | 3.5.2.3 | WP_083123470.1 | -
CTP synthase (glutamine) | ATP + L-Glutamine + H2O + UTP -> ADP + CTP + L-Glutamate + 2 H+ + Phosphate | cytosol | 6.3.4.2 | WP_083127124.1 | -
Dihydoorotic acid dehydrogenase (quinone8) | (S)-Dihydroorotate + Ubiquinone-8 -> Orotate + Ubiquinol-8 | cytosol | - | WP_083123302.1 | -
Orotate phosphoribosyltransferase | Orotidine 5'-phosphate + Diphosphate <-> Orotate + 5-Phospho-alpha-D-ribose 1-diphosphate | cytosol | 2.4.2.10 | WP_083128302.1 | -
Glutamine phosphoribosyldiphosphate amidotransferase | L-Glutamine + H2O + 5-Phospho-alpha-D-ribose 1-diphosphate -> L-Glutamate + Diphosphate + 5-Phospho-beta-D-ribosylamine | cytosol | 2.4.2.14 | WP_083123329.1 or WP_083129025.1 | -
Phosphoribosylglycinamide synthase | ATP + Glycine + 5-Phospho-beta-D-ribosylamine <-> ADP + N1-(5-Phospho-D-ribosyl)glycinamide + H+ + Phosphate | cytosol | 6.3.4.13 | WP_083127426.1 | -
Dihydroorotic acid (menaquinone-8) | (S)-Dihydroorotate + Menaquinone 8 -> Menaquinol 8 + Orotate | cytosol | - | WP_083123302.1 | -
IMP dehydrogenase | H2O + IMP + NAD+ -> H+ + NADH + Xanthosine 5'-phosphate | cytosol | 1.1.1.205 | WP_083125261.1 or (WP_083124841.1 and WP_083124842.1 and WP_083127257.1) | -
GMP synthase | ATP + Ammonium + Xanthosine 5'-phosphate -> AMP + GMP + 2 H+ + Diphosphate | cytosol | 6.3.5.2 | WP_083125490.1 | -
GMP synthase | ATP + L-Glutamine + H2O + Xanthosine 5'-phosphate -> AMP + L-Glutamate + GMP + 2 H+ + Diphosphate | cytosol | 6.3.5.2 | WP_083124851.1 or WP_083125490.1 | -
Orotidine-5'-phosphate decarboxylase | H+ + Orotidine 5'-phosphate -> CO2 + UMP | cytosol | 4.1.1.23 | WP_083123466.1 | -
Phosphoribosylaminoimidazolesuccinocarboxamide synthase | 5-amino-1-(5-phospho-D-ribosyl)imidazole-4-carboxylate + L-Aspartate + ATP -> (S)-2-[5-Amino-1-(5-phospho-D-ribosyl)imidazole-4-carboxamido]succinate + ADP + H+ + Phosphate | cytosol | 6.3.2.6 | WP_083127435.1 | -

Genes: WP_083127465.1, WP_083124070.1, WP_083126589.1, WP_083123471.1, WP_083127124.1, WP_083123302.1, WP_083123470.1, WP_083124077.1, WP_083126588.1, WP_083123329.1, WP_083129025.1, WP_083125490.1, WP_083124851.1, WP_083125261.1, WP_083124841.1, WP_083124842.1, WP_083127257.1, WP_083123466.1, WP_083128302.1, WP_083127426.1, WP_083129022.1, WP_083127435.1, WP_083127443.1, WP_083129032.1

Subsystem: Purine and Pyrimidine Biosynthesis